Organism: Solanum tuberosum
Source: MapMan bin assignment (Mercator4 v7, UniTato)

Abscisic acid (97):
Soltu.DM.08G013560 Soltu.DM.09G031710 Soltu.DM.01G006330 Soltu.DM.07G022620 Soltu.DM.12G024120 Soltu.DM.12G004400 Soltu.DM.06G014280 Soltu.DM.05G006410 PGSC0003DMG400001203 Soltu.DM.08G012840 Soltu.DM.03G027150 PGSC0003DMG400024279 Soltu.DM.05G023160 Soltu.DM.08G022790 Soltu.DM.05G023590 Soltu.DM.03G004570 Soltu.DM.11G024460 Soltu.DM.12G022140 Soltu.DM.06G018570 Soltu.DM.11G024440 Soltu.DM.02G026820 Soltu.DM.01G006340 Soltu.DM.03G024470 Soltu.DM.02G010730 Soltu.DM.09G027510
Soltu.DM.02G010740 Soltu.DM.10G022490 Soltu.DM.02G033970 Soltu.DM.01G043240 Soltu.DM.01G047740 Soltu.DM.03G034570 Soltu.DM.08G020150 Soltu.DM.03G033100 Soltu.DM.06G024870 Soltu.DM.03G013340 Soltu.DM.02G025630 PGSC0003DMG400030749 Soltu.DM.04G032500 Soltu.DM.12G008390 Soltu.DM.04G002380 Soltu.DM.07G002420 Soltu.DM.07G002490 Soltu.DM.04G003090 Soltu.DM.10G019340 Soltu.DM.04G029620 Soltu.DM.11G024450 Sotub02g019350 Soltu.DM.02G028820 Soltu.DM.03G033090 Soltu.DM.08G003250
Soltu.DM.06G029330 Soltu.DM.06G003990 Soltu.DM.01G034800 Soltu.DM.07G002510 Soltu.DM.06G000600 Soltu.DM.04G001100 Soltu.DM.12G027780 Soltu.DM.01G006270 Soltu.DM.06G010300 Soltu.DM.12G011660 Soltu.DM.08G015850 Soltu.DM.07G012130 Soltu.DM.08G028930 Soltu.DM.02G025940 Soltu.DM.02G021680 Soltu.DM.04G027700 Soltu.DM.03G036680 Soltu.DM.12G022240 Soltu.DM.01G026450 Soltu.DM.11G024430 Soltu.DM.11G011430 Soltu.DM.07G028460 Soltu.DM.02G007260 Soltu.DM.05G023060 Soltu.DM.11G010770
Soltu.DM.12G004360 Soltu.DM.04G010810 Soltu.DM.04G033670 Soltu.DM.01G035670 Soltu.DM.05G022460 Soltu.DM.04G002940 Soltu.DM.02G007060 Soltu.DM.11G004860 Soltu.DM.05G006420 Soltu.DM.06G032240 Soltu.DM.09G009100 Soltu.DM.04G027720 Soltu.DM.08G006990 PGSC0003DMG400010238 Soltu.DM.03G022780 Soltu.DM.04G038030 Soltu.DM.02G007270 Soltu.DM.07G015100 Soltu.DM.12G011610 Soltu.DM.05G004280 Soltu.DM.07G002470 Soltu.DM.03G004500

Jasmonic acid (75):
Soltu.DM.01G002140 Soltu.DM.01G002150 Soltu.DM.01G003540 Soltu.DM.01G030870 Soltu.DM.01G033510 Soltu.DM.01G033530 Soltu.DM.01G034450 Soltu.DM.01G034690 Soltu.DM.01G035180 Soltu.DM.01G035830 Soltu.DM.01G042320 Soltu.DM.01G048780 Soltu.DM.01G048790 Soltu.DM.02G025590 Soltu.DM.02G034160 Soltu.DM.03G013090 Soltu.DM.03G024660 Soltu.DM.03G024670 Soltu.DM.03G024680 Soltu.DM.03G024690 Soltu.DM.03G037120 Soltu.DM.04G007120 Soltu.DM.04G007130 Soltu.DM.04G012230 Soltu.DM.04G034690
Soltu.DM.05G011130 Soltu.DM.05G019950 Soltu.DM.05G020200 Soltu.DM.05G022640 Soltu.DM.05G024130 Soltu.DM.05G024140 Soltu.DM.05G024150 Soltu.DM.05G025440 Soltu.DM.06G030530 Soltu.DM.06G034400 Soltu.DM.07G003270 Soltu.DM.07G012950 Soltu.DM.07G019250 Soltu.DM.08G003300 Soltu.DM.08G004140 Soltu.DM.08G020240 Soltu.DM.08G022770 Soltu.DM.08G024620 Soltu.DM.08G024630 Soltu.DM.09G003320 Soltu.DM.09G003330 Soltu.DM.09G003620 Soltu.DM.09G005830 Soltu.DM.09G007100 Soltu.DM.10G003720
Soltu.DM.10G004380 Soltu.DM.10G005610 Soltu.DM.10G005640 Soltu.DM.10G007870 Soltu.DM.10G019640 Soltu.DM.10G019650 Soltu.DM.10G020900 Soltu.DM.10G020920 Soltu.DM.10G020940 Soltu.DM.10G020950 Soltu.DM.10G021050 Soltu.DM.10G022640 Soltu.DM.11G006200 Soltu.DM.11G010900 Soltu.DM.11G013500 Soltu.DM.11G013520 Soltu.DM.11G013620 Soltu.DM.11G013630 Soltu.DM.11G013650 Soltu.DM.11G022970 Soltu.DM.11G023180 Soltu.DM.12G004930 Soltu.DM.12G026270 Soltu.DM.12G028750 Sotub11g017760

Auxin (134):
Soltu.DM.03G023250, Soltu.DM.04G002690, Soltu.DM.07G007450, Soltu.DM.08G017290, Soltu.DM.09G025700, Soltu.DM.10G026500, Soltu.DM.07G012540, Soltu.DM.01G025960, Soltu.DM.02G004800, Soltu.DM.06G035020, Soltu.DM.05G004900, Soltu.DM.04G038090, Soltu.DM.07G006060, Soltu.DM.06G034890, Soltu.DM.06G012010, Soltu.DM.10G014520, Soltu.DM.10G029730, Soltu.DM.10G019810, Soltu.DM.09G013380, Soltu.DM.03G036010, Soltu.DM.06G019360, Soltu.DM.09G018710, Soltu.DM.06G028390, Soltu.DM.10G027020, Soltu.DM.08G028470,
Soltu.DM.09G000480, Soltu.DM.07G025190, Soltu.DM.03G026090, Soltu.DM.05G009570, Soltu.DM.06G023410, Soltu.DM.09G018700, Soltu.DM.09G020550, Soltu.DM.05G019150, Soltu.DM.09G017030, Soltu.DM.03G031570, Soltu.DM.09G022910, Soltu.DM.02G026560, Soltu.DM.01G000810, Soltu.DM.03G035020, Soltu.DM.04G031550, Soltu.DM.11G007950, Soltu.DM.07G009370, Soltu.DM.10G025430, Soltu.DM.12G025660, Soltu.DM.06G026790, Soltu.DM.05G003890, Soltu.DM.09G022790, Soltu.DM.03G023240, Soltu.DM.06G019760, Soltu.DM.06G034100,
Soltu.DM.03G003180, Soltu.DM.06G029460, Soltu.DM.06G034480, Soltu.DM.12G002550, Soltu.DM.01G036470, Soltu.DM.06G000790, Soltu.DM.02G030530, Soltu.DM.07G003450, Soltu.DM.01G025980, Soltu.DM.09G025690, Soltu.DM.09G018960, Soltu.DM.07G013020, Soltu.DM.04G022540, Soltu.DM.05G007540, Soltu.DM.01G038810, Soltu.DM.06G014850, Soltu.DM.01G039780, Soltu.DM.06G014840, Soltu.DM.03G033110, Soltu.DM.06G015620, Soltu.DM.12G024510, Soltu.DM.03G037210, Soltu.DM.10G017220, Soltu.DM.01G000820, Soltu.DM.10G010580,
Soltu.DM.07G002230, Soltu.DM.10G002020, Soltu.DM.03G003260, Soltu.DM.03G035030, Soltu.DM.10G010550, Soltu.DM.09G028920, Soltu.DM.02G011100, Soltu.DM.01G050890, Soltu.DM.10G021000, Soltu.DM.06G016050, Soltu.DM.09G028790, Soltu.DM.03G000450, Soltu.DM.02G022410, Soltu.DM.06G001110, Sotub07g012630, Soltu.DM.07G003470, Soltu.DM.12G003310, Soltu.DM.02G032050, Soltu.DM.02G018730, Soltu.DM.11G010760, Soltu.DM.01G012230, Soltu.DM.07G026690, Soltu.DM.03G013560, Soltu.DM.09G022830, Soltu.DM.03G035190,
Soltu.DM.09G028780, Soltu.DM.09G027640, Soltu.DM.07G009360, Soltu.DM.09G003130, Soltu.DM.04G030560, Soltu.DM.08G021760, Soltu.DM.03G030810, Soltu.DM.04G020760, Soltu.DM.05G009560, Soltu.DM.12G004630, Soltu.DM.03G035810, Soltu.DM.01G048540, Soltu.DM.07G008090, Soltu.DM.01G046770, Soltu.DM.03G023260, Soltu.DM.08G011110, Soltu.DM.01G002930, Soltu.DM.09G027910, Soltu.DM.06G002120, Soltu.DM.10G018380, Soltu.DM.02G011120, Soltu.DM.12G025100, Soltu.DM.09G029750, Soltu.DM.07G018500, Soltu.DM.02G028070,
Soltu.DM.01G012220, Sotub07g012580, Soltu.DM.12G021420, Soltu.DM.06G001120, Soltu.DM.10G027770, Soltu.DM.03G016670, Soltu.DM.12G009120, Soltu.DM.09G022810, Soltu.DM.12G022190

Salicylic acid (8):
- Soltu.DM.06G026160
- Soltu.DM.01G050120
- Soltu.DM.07G014680
- Soltu.DM.07G011890
- Soltu.DM.01G050100
- Soltu.DM.02G012330
- Soltu.DM.06G026140
- Soltu.DM.10G016350

Gibberellin (51):
- Soltu.DM.01G005960
- Soltu.DM.01G010800
- Soltu.DM.01G018680
- Soltu.DM.01G018850
- Soltu.DM.01G029490
- Soltu.DM.01G030110
- Soltu.DM.01G032750
- Soltu.DM.01G037830
- Soltu.DM.02G005090
- Soltu.DM.02G005130
- Soltu.DM.02G013470
- Soltu.DM.02G034390
- Soltu.DM.03G013680
- Soltu.DM.03G016400
- Soltu.DM.03G034470
- Soltu.DM.04G033150
- Soltu.DM.04G034510
- Soltu.DM.04G034540
- Soltu.DM.05G002970
- Soltu.DM.05G013230
- Soltu.DM.05G017630
- Soltu.DM.05G022760
- Soltu.DM.05G023320
- Soltu.DM.06G000730
- Soltu.DM.06G012790
- Soltu.DM.06G023290
- Soltu.DM.06G023440
- Soltu.DM.06G029020
- Soltu.DM.06G032990
- Soltu.DM.06G034690
- Soltu.DM.07G015690
- Soltu.DM.07G022700
- Soltu.DM.07G022710
- Soltu.DM.07G022720
- Soltu.DM.07G028660
- Soltu.DM.08G001220
- Soltu.DM.08G006960
- Soltu.DM.08G020040
- Soltu.DM.09G010150
- Soltu.DM.09G010160
- Soltu.DM.09G016350
- Soltu.DM.09G018070
- Soltu.DM.09G019470
- Soltu.DM.09G022610
- Soltu.DM.10G003240
- Soltu.DM.10G011880
- Soltu.DM.10G020670
- Soltu.DM.11G002330
- Soltu.DM.11G010690
- Soltu.DM.11G025050
- Soltu.DM.11G025360

Brassinosteroid (62):
Soltu.DM.10G022910, Soltu.DM.10G002770, Soltu.DM.04G036490, Soltu.DM.03G034600, Soltu.DM.10G019320, Soltu.DM.05G001280, Soltu.DM.02G030630, Soltu.DM.02G009130, Soltu.DM.04G023990, Soltu.DM.02G031820, Soltu.DM.06G024730, Soltu.DM.02G015130, Soltu.DM.03G032460, Soltu.DM.11G018960, Soltu.DM.07G023410, Soltu.DM.11G013110, Soltu.DM.05G001340, Soltu.DM.06G029350, Soltu.DM.12G001120, Soltu.DM.05G001390, Soltu.DM.09G005360, Soltu.DM.05G001330, Soltu.DM.09G001130, Soltu.DM.03G001350, Soltu.DM.02G015480,
Soltu.DM.01G006350, Soltu.DM.11G010840, Soltu.DM.02G006820, Soltu.DM.07G028160, Soltu.DM.09G024090, Soltu.DM.05G001380, Soltu.DM.02G024550, Soltu.DM.04G004090, Soltu.DM.05G001290, Soltu.DM.04G033960, Soltu.DM.09G022670, Soltu.DM.04G028700, Soltu.DM.05G001270, Soltu.DM.10G002730, Soltu.DM.11G012910, Soltu.DM.10G002780, Soltu.DM.07G021000, Soltu.DM.09G000750, Soltu.DM.10G020520, Soltu.DM.11G024770, Soltu.DM.12G005660, Soltu.DM.06G031910, Soltu.DM.02G025220, Soltu.DM.10G002750, Soltu.DM.10G012540,
Soltu.DM.04G037470, Soltu.DM.10G010390, Soltu.DM.05G001350, Soltu.DM.07G023720, Soltu.DM.01G029510, Soltu.DM.10G002760, Soltu.DM.04G034930, Soltu.DM.03G001290, Soltu.DM.03G001120, Soltu.DM.12G005470, Soltu.DM.06G009120, Soltu.DM.11G012800

Cytokinin (212):
PGSC0003DMG400000277, PGSC0003DMG400010282, PGSC0003DMG400032511, PGSC0003DMG400034583, PGSC0003DMG400035440, PGSC0003DMG400035908, PGSC0003DMG400036561, PGSC0003DMG400038901, PGSC0003DMG400038932, PGSC0003DMG400039122, PGSC0003DMG400040856, PGSC0003DMG400042932, PGSC0003DMG400043646, Soltu.DM.01G001210, Soltu.DM.01G003100, Soltu.DM.01G007820, Soltu.DM.01G007880, Soltu.DM.01G008660, Soltu.DM.01G008680, Soltu.DM.01G008690, Soltu.DM.01G008700, Soltu.DM.01G008710, Soltu.DM.01G008720, Soltu.DM.01G008730, Soltu.DM.01G008930,
Soltu.DM.01G008970, Soltu.DM.01G009020, Soltu.DM.01G009080, Soltu.DM.01G009090, Soltu.DM.01G009100, Soltu.DM.01G009450, Soltu.DM.01G009480, Soltu.DM.01G009500, Soltu.DM.01G009520, Soltu.DM.01G009530, Soltu.DM.01G009570, Soltu.DM.01G009580, Soltu.DM.01G009660, Soltu.DM.01G009670, Soltu.DM.01G009680, Soltu.DM.01G009730, Soltu.DM.01G009770, Soltu.DM.01G009800, Soltu.DM.01G011030, Soltu.DM.01G011040, Soltu.DM.01G020310, Soltu.DM.01G023450, Soltu.DM.01G023920, Soltu.DM.01G026480, Soltu.DM.01G034620,
Soltu.DM.01G037840, Soltu.DM.02G014240, Soltu.DM.02G023620, Soltu.DM.02G025740, Soltu.DM.02G025750, Soltu.DM.03G012920, Soltu.DM.03G013000, Soltu.DM.03G014390, Soltu.DM.03G016790, Soltu.DM.03G022940, Soltu.DM.03G024780, Soltu.DM.03G027640, Soltu.DM.03G030780, Soltu.DM.03G034070, Soltu.DM.03G035730, Soltu.DM.03G035760, Soltu.DM.04G000530, Soltu.DM.04G001330, Soltu.DM.04G001370, Soltu.DM.04G001950, Soltu.DM.04G002040, Soltu.DM.04G002560, Soltu.DM.04G002570, Soltu.DM.04G003420, Soltu.DM.04G003490,
Soltu.DM.04G003820, Soltu.DM.04G003830, Soltu.DM.04G003840, Soltu.DM.04G003850, Soltu.DM.04G003860, Soltu.DM.04G003890, Soltu.DM.04G003900, Soltu.DM.04G003910, Soltu.DM.04G003930, Soltu.DM.04G003940, Soltu.DM.04G003960, Soltu.DM.04G003970, Soltu.DM.04G003990, Soltu.DM.04G010350, Soltu.DM.04G011100, Soltu.DM.04G011110, Soltu.DM.04G011140, Soltu.DM.04G011150, Soltu.DM.04G011240, Soltu.DM.04G011250, Soltu.DM.04G011280, Soltu.DM.04G011290, Soltu.DM.04G011300, Soltu.DM.04G011310, Soltu.DM.04G011320,
Soltu.DM.04G011350, Soltu.DM.04G011370, Soltu.DM.04G011380, Soltu.DM.04G011550, Soltu.DM.04G012400, Soltu.DM.04G014610, Soltu.DM.04G035920, Soltu.DM.04G036410, Soltu.DM.05G000380, Soltu.DM.05G002530, Soltu.DM.05G003020, Soltu.DM.05G003070, Soltu.DM.05G003250, Soltu.DM.05G007070, Soltu.DM.05G008810, Soltu.DM.05G010540, Soltu.DM.05G011970, Soltu.DM.05G023380, Soltu.DM.05G023440, Soltu.DM.05G024870, Soltu.DM.06G010890, Soltu.DM.06G011620, Soltu.DM.06G011930, Soltu.DM.06G013640, Soltu.DM.06G018700,
Soltu.DM.06G018710, Soltu.DM.06G018720, Soltu.DM.06G018730, Soltu.DM.06G018780, Soltu.DM.06G029490, Soltu.DM.06G029860, Soltu.DM.06G030470, Soltu.DM.06G030480, Soltu.DM.06G032890, Soltu.DM.06G034910, Soltu.DM.07G000240, Soltu.DM.07G002120, Soltu.DM.07G015760, Soltu.DM.08G003320, Soltu.DM.08G012240, Soltu.DM.08G012260, Soltu.DM.08G012980, Soltu.DM.08G014610, Soltu.DM.08G018330, Soltu.DM.08G020300, Soltu.DM.08G028690, Soltu.DM.08G029870, Soltu.DM.09G001760, Soltu.DM.09G005810, Soltu.DM.09G019340,
Soltu.DM.09G021110, Soltu.DM.10G006420, Soltu.DM.10G006450, Soltu.DM.10G006470, Soltu.DM.10G006480, Soltu.DM.10G006490, Soltu.DM.10G006520, Soltu.DM.10G006540, Soltu.DM.10G006550, Soltu.DM.10G006560, Soltu.DM.10G006570, Soltu.DM.10G006590, Soltu.DM.10G006600, Soltu.DM.10G006610, Soltu.DM.10G006620, Soltu.DM.10G006630, Soltu.DM.10G006670, Soltu.DM.10G024030, Soltu.DM.10G025340, Soltu.DM.10G027350, Soltu.DM.10G027430, Soltu.DM.10G027450, Soltu.DM.10G027460, Soltu.DM.10G027470, Soltu.DM.10G027480,
Soltu.DM.10G027540, Soltu.DM.10G027680, Soltu.DM.10G027810, Soltu.DM.10G028070, Soltu.DM.10G028080, Soltu.DM.10G028090, Soltu.DM.10G028100, Soltu.DM.10G028110, Soltu.DM.11G006110, Soltu.DM.11G013740, Soltu.DM.11G018720, Soltu.DM.11G018730, Soltu.DM.11G018740, Soltu.DM.11G018750, Soltu.DM.11G021080, Soltu.DM.11G021090, Soltu.DM.11G021100, Soltu.DM.11G021560, Soltu.DM.11G022330, Soltu.DM.11G022900, Soltu.DM.11G023770, Soltu.DM.11G025400, Soltu.DM.12G001580, Soltu.DM.12G015090, Soltu.DM.12G025870,
Soltu.DM.12G027210, Soltu.DM.12G027220, Soltu.DM.12G027240, Soltu.DM.12G027730, Soltu.DM.S002020, Sotub01g009640, Sotub01g009660, Sotub01g009670, Sotub04g012250, Sotub11g028050, Sotub11g028070, Sotub12g010080

Ethylene (61):
Sotub11g017670, Sotub11g018460, Sotub12g014150, Soltu.DM.02G007450, Soltu.DM.07G003690, Soltu.DM.10G024780, Soltu.DM.02G004480, Soltu.DM.06G029120, Soltu.DM.06G011460, Soltu.DM.01G034180, Soltu.DM.07G016750, Soltu.DM.04G032120, Soltu.DM.01G035980, Soltu.DM.05G019680, Soltu.DM.05G019670, Soltu.DM.02G020690, Soltu.DM.07G022640, Soltu.DM.07G010590, Soltu.DM.06G014700, Soltu.DM.07G016780, Soltu.DM.09G008920, Soltu.DM.09G004230, Soltu.DM.03G005280, Soltu.DM.07G001290, Soltu.DM.08G028290,
Soltu.DM.12G026660, Soltu.DM.09G005730, Soltu.DM.10G019370, Soltu.DM.09G023750, Soltu.DM.01G033780, Soltu.DM.08G028300, PGSC0003DMG400021026, Soltu.DM.04G035130, Soltu.DM.05G025620, Soltu.DM.06G008750, Soltu.DM.07G011040, Soltu.DM.02G027270, Soltu.DM.12G028970, Soltu.DM.09G020270, Soltu.DM.06G008610, Soltu.DM.06G016970, Soltu.DM.11G009500, Soltu.DM.08G006350, Soltu.DM.09G013800, Soltu.DM.02G007440, Soltu.DM.08G013440, Soltu.DM.01G006210, Soltu.DM.11G013690, Soltu.DM.06G029100, Soltu.DM.10G006300,
Soltu.DM.12G023340, Soltu.DM.10G022040, Soltu.DM.08G011440, Soltu.DM.11G007790, Soltu.DM.01G043280, PGSC0003DMG400029430, Sotub12g028910, Soltu.DM.08G004500, Soltu.DM.09G026120, Soltu.DM.02G006230, Soltu.DM.10G027720

Strigolactone (13):
Soltu.DM.11G017710, Soltu.DM.01G022530, Soltu.DM.06G009480, Soltu.DM.08G005090, Soltu.DM.04G032620, Soltu.DM.08G014970, Soltu.DM.08G013130, Soltu.DM.02G024780, Soltu.DM.07G020910, Soltu.DM.01G031290, Soltu.DM.09G012240, Soltu.DM.11G024560, Soltu.DM.12G028490

Karrikins (10):
Soltu.DM.02G007700 Soltu.DM.02G028010 Soltu.DM.06G009480 Soltu.DM.08G019280 Soltu.DM.05G013350 Soltu.DM.02G028000 Soltu.DM.08G002900 Soltu.DM.01G029130 Soltu.DM.02G007690 Soltu.DM.07G001770

Signalling peptides (283):
LOC102582824, LOC102587807, LOC102596380, LOC102597896, PGSC0003DMG400000697, PGSC0003DMG400000830, PGSC0003DMG400001194, PGSC0003DMG400003065, PGSC0003DMG400003311, PGSC0003DMG400005703, PGSC0003DMG400006012, PGSC0003DMG400006357, PGSC0003DMG400006400, PGSC0003DMG400010012, PGSC0003DMG400013469, PGSC0003DMG400013733, PGSC0003DMG400014581, PGSC0003DMG400014649, PGSC0003DMG400014879, PGSC0003DMG400014880, PGSC0003DMG400015401, PGSC0003DMG400016351, PGSC0003DMG400019902, PGSC0003DMG400019979, PGSC0003DMG400020111,
PGSC0003DMG400020671, PGSC0003DMG400021488, PGSC0003DMG400021669, PGSC0003DMG400023269, PGSC0003DMG400028013, PGSC0003DMG400028609, PGSC0003DMG400028838, PGSC0003DMG400029662, PGSC0003DMG400033120, PGSC0003DMG400034420, Soltu.DM.01G003670, Soltu.DM.01G010220, Soltu.DM.01G010250, Soltu.DM.01G010840, Soltu.DM.01G022920, Soltu.DM.01G024500, Soltu.DM.01G039230, Soltu.DM.01G045800, Soltu.DM.01G045900, Soltu.DM.01G045910, Soltu.DM.01G045920, Soltu.DM.01G045930, Soltu.DM.01G045940, Soltu.DM.01G045950, Soltu.DM.01G045970,
Soltu.DM.01G045980, Soltu.DM.01G045990, Soltu.DM.01G046000, Soltu.DM.01G046010, Soltu.DM.01G046030, Soltu.DM.01G046040, Soltu.DM.01G046230, Soltu.DM.01G046750, Soltu.DM.01G049740, Soltu.DM.01G049810, Soltu.DM.01G050660, Soltu.DM.02G001680, Soltu.DM.02G001690, Soltu.DM.02G008180, Soltu.DM.02G008800, Soltu.DM.02G010050, Soltu.DM.02G012970, Soltu.DM.02G013560, Soltu.DM.02G017020, Soltu.DM.02G020470, Soltu.DM.02G021960, Soltu.DM.02G023860, Soltu.DM.02G023870, Soltu.DM.02G027120, Soltu.DM.02G027180,
Soltu.DM.02G027430, Soltu.DM.02G027440, Soltu.DM.02G028150, Soltu.DM.02G028750, Soltu.DM.02G030450, Soltu.DM.02G030700, Soltu.DM.02G030720, Soltu.DM.02G032260, Soltu.DM.03G001910, Soltu.DM.03G004530, Soltu.DM.03G005610, Soltu.DM.03G005620, Soltu.DM.03G005950, Soltu.DM.03G008650, Soltu.DM.03G014810, Soltu.DM.03G015080, Soltu.DM.03G016170, Soltu.DM.03G018420, Soltu.DM.03G022220, Soltu.DM.03G026240, Soltu.DM.03G026370, Soltu.DM.03G027810, Soltu.DM.03G028810, Soltu.DM.03G029840, Soltu.DM.03G030080,
Soltu.DM.03G030180, Soltu.DM.03G030530, Soltu.DM.03G035690, Soltu.DM.03G036580, Soltu.DM.03G037560, Soltu.DM.04G004740, Soltu.DM.04G011830, Soltu.DM.04G026080, Soltu.DM.04G027300, Soltu.DM.04G027950, Soltu.DM.04G028570, Soltu.DM.04G031690, Soltu.DM.04G031720, Soltu.DM.04G031880, Soltu.DM.04G032300, Soltu.DM.04G032330, Soltu.DM.04G032810, Soltu.DM.04G032980, Soltu.DM.04G036160, Soltu.DM.05G000520, Soltu.DM.05G001420, Soltu.DM.05G006140, Soltu.DM.05G006360, Soltu.DM.05G006370, Soltu.DM.05G006860,
Soltu.DM.05G007620, Soltu.DM.05G009310, Soltu.DM.05G009360, Soltu.DM.05G009370, Soltu.DM.05G009410, Soltu.DM.05G009420, Soltu.DM.05G009440, Soltu.DM.05G009460, Soltu.DM.05G009490, Soltu.DM.05G020430, Soltu.DM.05G021390, Soltu.DM.05G021590, Soltu.DM.05G025250, Soltu.DM.05G025420, Soltu.DM.06G002240, Soltu.DM.06G002250, Soltu.DM.06G002790, Soltu.DM.06G004020, Soltu.DM.06G004610, Soltu.DM.06G005040, Soltu.DM.06G007170, Soltu.DM.06G013850, Soltu.DM.06G015010, Soltu.DM.06G019870, Soltu.DM.06G020220,
Soltu.DM.06G025260, Soltu.DM.06G025330, Soltu.DM.06G025880, Soltu.DM.06G028570, Soltu.DM.06G029970, Soltu.DM.06G031630, Soltu.DM.07G001490, Soltu.DM.07G001500, Soltu.DM.07G001510, Soltu.DM.07G001520, Soltu.DM.07G001980, Soltu.DM.07G001990, Soltu.DM.07G002680, Soltu.DM.07G003650, Soltu.DM.07G020260, Soltu.DM.07G023500, Soltu.DM.07G023840, Soltu.DM.07G024180, Soltu.DM.07G024240, Soltu.DM.07G024780, Soltu.DM.07G027700, Soltu.DM.07G027930, Soltu.DM.08G003240, Soltu.DM.08G006420, Soltu.DM.08G011640,
Soltu.DM.08G011650, Soltu.DM.08G012010, Soltu.DM.08G014360, Soltu.DM.08G014550, Soltu.DM.08G014640, Soltu.DM.08G015950, Soltu.DM.08G015960, Soltu.DM.08G018350, Soltu.DM.08G025150, Soltu.DM.08G029730, Soltu.DM.09G004200, Soltu.DM.09G007020, Soltu.DM.09G007030, Soltu.DM.09G007060, Soltu.DM.09G007070, Soltu.DM.09G007130, Soltu.DM.09G011220, Soltu.DM.09G016430, Soltu.DM.09G018420, Soltu.DM.09G023260, Soltu.DM.09G025000, Soltu.DM.09G028420, Soltu.DM.09G029380, Soltu.DM.10G002220, Soltu.DM.10G003470,
Soltu.DM.10G004650, Soltu.DM.10G013320, Soltu.DM.10G013330, Soltu.DM.10G014360, Soltu.DM.10G014400, Soltu.DM.10G014410, Soltu.DM.10G014420, Soltu.DM.10G016190, Soltu.DM.10G016300, Soltu.DM.10G021260, Soltu.DM.10G024810, Soltu.DM.11G002380, Soltu.DM.11G003610, Soltu.DM.11G007740, Soltu.DM.11G008620, Soltu.DM.11G008710, Soltu.DM.11G009770, Soltu.DM.11G012170, Soltu.DM.11G014440, Soltu.DM.11G021270, Soltu.DM.11G024030, Soltu.DM.11G026340, Soltu.DM.12G002610, Soltu.DM.12G005210, Soltu.DM.12G006160,
Soltu.DM.12G007420, Soltu.DM.12G007910, Soltu.DM.12G010960, Soltu.DM.12G011200, Soltu.DM.12G011230, Soltu.DM.12G017900, Soltu.DM.12G020890, Soltu.DM.12G022760, Soltu.DM.12G024540, Soltu.DM.12G024550, Soltu.DM.12G024560, Soltu.DM.12G024570, Soltu.DM.12G024590, Soltu.DM.12G024600, Soltu.DM.12G024610, Soltu.DM.12G024620, Soltu.DM.12G024650, Soltu.DM.12G024660, Soltu.DM.12G025460, Soltu.DM.12G028300, Soltu.DM.12G029730, Sotub01g036590, Sotub01g043840, Sotub01g043850, Sotub01g043890,
Sotub02g005290, Sotub02g008400, Sotub02g012410, Sotub02g018730, Sotub02g024060, Sotub03g008060, Sotub03g010320, Sotub03g030110, Sotub03g033360, Sotub03g034200, Sotub04g005910, Sotub04g010460, Sotub04g025550, Sotub04g027430, Sotub04g028880, Sotub05g007300, Sotub05g007400, Sotub05g009580, Sotub05g010910, Sotub05g017880, Sotub05g018720, Sotub05g028810, Sotub06g032800, Sotub07g005500, Sotub07g021900,
Sotub07g024560, Sotub09g006070, Sotub09g016120, Sotub10g009110, Sotub10g024980, Sotub11g006110, Sotub11g028480, Sotub12g009080

MapMan bin: Phytohormone action
Identifier: 10
Child terms with annotated genes: Phytohormone action > abscisic acid (97); Phytohormone action > jasmonic acid (75); Phytohormone action > auxin (134); Phytohormone action > salicylic acid (8); Phytohormone action > gibberellin (51); Phytohormone action > brassinosteroid (62); Phytohormone action > cytokinin (212); Phytohormone action > ethylene (61); Phytohormone action > strigolactone (13); Phytohormone action > karrikins (10); Phytohormone action > signalling peptides (283)
